# RNA processing > RNA 3'-end processing > mRNA polyadenylation > poly(A) RNA polymerase activity > poly(A) RNA polymerase

Organism: Oryza alta
Source: MapMan bin assignment (PLAZA 5.0)

Genes assigned to this bin (12):
GWHGAZTO017279 GWHGAZTO023704 GWHGAZTO031150 GWHGAZTO038313 GWHGAZTO039306 GWHGAZTO069000 GWHGAZTO073894 GWHGAZTO080840 GWHGAZTO081303 GWHGAZTO087076 GWHGAZTO088010 GWHGAZTO093147

Identifier: 16.3.1.1.1
Parent bin: RNA processing > RNA 3'-end processing > mRNA polyadenylation > poly(A) RNA polymerase activity
